Organism: Brassica rapa
Source: MapMan bin assignment (PLAZA 5.0)

Genes assigned to this bin (5):
BraA03t11774Z BraA05t22234Z BraA05t19142Z BraA09t38375Z BraA01t03919Z

MapMan bin: Protein homeostasis > ubiquitin-proteasome system > ubiquitin-fold protein conjugation > Cullin-based ubiquitylation complexes > CUL4-DDB1 E3 ubiquitin ligase complexes > substrate adaptor activities > COP1-SPA substrate adaptor subcomplex > regulator component SPA
Identifier: 19.2.2.8.3.4.4.2
Parent bin: Protein homeostasis > ubiquitin-proteasome system > ubiquitin-fold protein conjugation > Cullin-based ubiquitylation complexes > CUL4-DDB1 E3 ubiquitin ligase complexes > substrate adaptor activities > COP1-SPA substrate adaptor subcomplex
